Valine, leucine, and isoleucine metabolism in Rouxiella chamberiensis 130333
Subsystem of EMBL GEMs Rouxiella chamberiensis 130333, a genome-scale metabolic model of Rouxiella chamberiensis 130333. It holds 16 reactions and 20 genes.
The model file names no subsystems; reactions are grouped by the subsystem or pathway that their identifiers have in BiGG, VMH, KEGG or MetaCyc, so a group may be only a fragment of its pathway.

1. Dihydroxy-acid dehydratase (2,3-dihydroxy-3-methylbutanoate) (DHAD1), EC 4.2.1.9
   (R)-2,3-Dihydroxy-3-methylbutanoate -> 3-Methyl-2-oxobutanoate + H2O  (cytosol)
   Genes: WP_045049805.1

2. 2-isopropylmalate synthase (IPPS), EC 2.3.3.13
   3-Methyl-2-oxobutanoate + Acetyl-CoA + H2O -> 3-Carboxy-3-hydroxy-4-methylpentanoate + Coenzyme A + H+  (cytosol)
   Genes: WP_045046422.1 or WP_045048477.1

3. 2-isopropylmalate hydratase (IPPMIb), EC 4.2.1.33
   2-Isopropylmaleate + H2O <-> 3-Carboxy-3-hydroxy-4-methylpentanoate  (cytosol)
   Genes: WP_045048474.1 and WP_045048475.1

4. Valine transaminase (VALTA), EC 2.6.1.6
   2-Oxoglutarate + L-Valine <-> 3-Methyl-2-oxobutanoate + L-Glutamate  (cytosol)
   Genes: WP_045049806.1

5. Valine-pyruvate aminotransferase (VPAMTr), EC 2.6.1.66
   3-Methyl-2-oxobutanoate + L-Alanine -> Pyruvate + L-Valine  (cytosol)
   Genes: WP_045046227.1 or WP_045048861.1

6. 2-aceto-2-hydroxybutanoate synthase (ACHBS), EC 2.2.1.6
   2-Oxobutanoate + H+ + Pyruvate -> (S)-2-Aceto-2-hydroxybutanoate + CO2  (cytosol)
   Genes: WP_045047156.1 or (WP_045048478.1 and WP_082051030.1)

7. Ketol-acid reductoisomerase (2-Acetolactate) (KARA2), EC 1.1.1.86
   (S)-2-Aceto-2-hydroxybutanoate + H+ + Nicotinamide adenine dinucleotide phosphate - reduced <-> (R)-2,3-Dihydroxy-3-methylpentanoate + Nicotinamide adenine dinucleotide phosphate  (cytosol)
   Genes: WP_045049802.1

8. Dihydroxy-acid dehydratase (2,3-dihydroxy-3-methylpentanoate) (DHAD2), EC 4.2.1.9
   (R)-2,3-Dihydroxy-3-methylpentanoate -> (S)-3-Methyl-2-oxopentanoate + H2O  (cytosol)
   Genes: WP_045049805.1

9. Isoleucine transaminase (ILETA), EC 2.6.1.42
   2-Oxoglutarate + L-Isoleucine <-> (S)-3-Methyl-2-oxopentanoate + L-Glutamate  (cytosol)
   Genes: WP_045049806.1

10. Leucine transaminase (irreversible) (LEUTAi), EC 2.6.1.67
   4-Methyl-2-oxopentanoate + L-Glutamate -> 2-Oxoglutarate + L-Leucine  (cytosol)
   Genes: WP_045048275.1 or WP_045049806.1

11. Acetolactate synthase (ACLS), EC 2.2.1.6
   H+ + 2 Pyruvate -> (S)-2-Acetolactate + CO2  (cytosol)
   Genes: WP_045047156.1 or (WP_045048478.1 and WP_082051030.1) or (WP_045049807.1 and WP_045049808.1)

12. Ketol-acid reductoisomerase (2,3-dihydroxy-3-methylbutanoate) (KARA1), EC 1.1.1.86
   (R)-2,3-Dihydroxy-3-methylbutanoate + Nicotinamide adenine dinucleotide phosphate <-> (S)-2-Acetolactate + H+ + Nicotinamide adenine dinucleotide phosphate - reduced  (cytosol)
   Genes: WP_045049802.1

13. 3-isopropylmalate dehydrogenase (IPMD), EC 1.1.1.85
   3-Carboxy-2-hydroxy-4-methylpentanoate + Nicotinamide adenine dinucleotide -> 3-Carboxy-4-methyl-2-oxopentanoate + H+ + Nicotinamide adenine dinucleotide - reduced  (cytosol)
   Genes: WP_045048476.1

14. 2-Oxo-4-methyl-3-carboxypentanoate decarboxylation (OMCDC), EC 1.1.1.85
   3-Carboxy-4-methyl-2-oxopentanoate + H+ -> 4-Methyl-2-oxopentanoate + CO2  (cytosol)
   Genes: WP_045048476.1 (can also be spontaneous)

15. 3-isopropylmalate dehydratase (IPPMIa), EC 4.2.1.33
   3-Carboxy-2-hydroxy-4-methylpentanoate <-> 2-Isopropylmaleate + H2O  (cytosol)
   Genes: WP_045048474.1 and WP_045048475.1

16. L-threonine deaminase (THRD_L), EC 4.3.1.19
   L-Threonine -> 2-Oxobutanoate + Ammonium  (cytosol)
   Genes: WP_045046520.1 or WP_045048706.1 or WP_045049301.1 or WP_045049804.1

Genes: WP_045047156.1, WP_045048478.1, WP_082051030.1, WP_045049807.1, WP_045049808.1, WP_045049805.1, WP_045049806.1, WP_045048476.1, WP_045048474.1, WP_045048475.1, WP_045046422.1, WP_045048477.1, WP_045049802.1, WP_045048275.1, WP_045046520.1, WP_045048706.1, WP_045049301.1, WP_045049804.1, WP_045046227.1, WP_045048861.1